5-phospho-alpha-D-ribose 1-diphosphate biosynthesis in Methanocaldococcus fervens AG86

Class: Metabolic intermediate biosynthesis. Proteins placed by automatic annotation (unreviewed entries).

Sub-pathway: 5-phospho-alpha-D-ribose 1-diphosphate from D-ribose 5-phosphate (route I)
Step 1 of 1: ribose-phosphate diphosphokinase (EC 2.7.6.1). Genes: prs (Mefer_1352, C7P9C8)
  D-ribose 5-phosphate + ATP = 5-phospho-alpha-D-ribose 1-diphosphate + AMP + H(+) [RHEA:15609]
